Organism: Setaria viridis
Source: PlantRegMap (part 3 of 3)
Method: promoter scan with the factor's binding motif, no further support

Genes with the motif in their promoter, continued:
Sevir.9G480200 Sevir.9G280800 Sevir.2G117400 Sevir.8G257000 Sevir.1G116900 Sevir.2G218800 Sevir.5G291000 Sevir.5G010600 Sevir.5G206500 Sevir.6G172300 Sevir.9G404000 Sevir.5G243300 Sevir.9G522200 Sevir.5G055200 Sevir.8G223400 Sevir.5G131100 Sevir.5G269400 Sevir.1G187500 Sevir.5G395700 Sevir.7G069900 Sevir.6G244000 Sevir.9G252100 Sevir.7G256200 Sevir.4G257000 Sevir.4G212900
Sevir.8G174400 Sevir.5G428100 Sevir.9G130400 Sevir.5G304200 Sevir.5G387500 Sevir.2G082900 Sevir.9G181300 Sevir.3G215900 Sevir.2G385300 Sevir.5G463400 Sevir.2G127100 Sevir.7G289500 Sevir.9G354700 Sevir.4G050800 Sevir.2G096000 Sevir.9G314600 Sevir.1G277900 Sevir.3G409300 Sevir.9G170300 Sevir.9G393800 Sevir.5G437300 Sevir.1G317600 Sevir.7G103900 Sevir.5G277900 Sevir.2G018800
Sevir.4G135800 Sevir.6G260200 Sevir.6G165800 Sevir.3G000600 Sevir.9G029600 Sevir.6G067600 Sevir.1G298500 Sevir.7G214600 Sevir.9G352800 Sevir.2G161600 Sevir.5G411700 Sevir.1G057000 Sevir.3G392700 Sevir.9G258100 Sevir.5G297400 Sevir.9G416400 Sevir.5G468000 Sevir.1G313700 Sevir.7G083200 Sevir.8G185500 Sevir.4G053800 Sevir.2G159600 Sevir.6G199000 Sevir.7G260300 Sevir.4G259700
Sevir.2G148100 Sevir.1G303300 Sevir.9G561300 Sevir.3G378900 Sevir.8G242800 Sevir.2G061400 Sevir.9G048400 Sevir.2G032700 Sevir.4G062400 Sevir.3G114600 Sevir.4G130100 Sevir.1G306200 Sevir.9G203400 Sevir.4G055900 Sevir.J017500 Sevir.8G185000 Sevir.5G184300 Sevir.9G545100 Sevir.3G045300 Sevir.8G136900 Sevir.5G333800 Sevir.9G163900 Sevir.2G080800 Sevir.2G169500 Sevir.2G035900
Sevir.2G110300 Sevir.9G150600 Sevir.6G183500 Sevir.5G228200 Sevir.9G048000 Sevir.6G015100 Sevir.9G015200 Sevir.8G201500 Sevir.6G237700 Sevir.J002600 Sevir.6G199500 Sevir.2G397000 Sevir.8G179400 Sevir.7G083000 Sevir.3G150200 Sevir.5G283100 Sevir.1G039700 Sevir.7G180000 Sevir.9G491200 Sevir.9G129500 Sevir.7G288100 Sevir.8G133200 Sevir.1G051500 Sevir.2G090000 Sevir.9G574400
Sevir.4G069100 Sevir.7G312500 Sevir.7G146900 Sevir.1G236900 Sevir.5G445400 Sevir.9G173600 Sevir.9G388100 Sevir.8G208200 Sevir.4G190600 Sevir.9G226200 Sevir.2G345600 Sevir.9G395300 Sevir.5G047300 Sevir.2G148900 Sevir.1G158900 Sevir.7G104300 Sevir.7G318800 Sevir.8G166500 Sevir.5G367600 Sevir.6G205900 Sevir.7G080300 Sevir.5G116000 Sevir.3G209100 Sevir.2G343900 Sevir.3G021100
Sevir.6G137500 Sevir.3G348000 Sevir.2G337400 Sevir.4G208000 Sevir.8G184500 Sevir.3G173900 Sevir.6G054600 Sevir.3G348500 Sevir.9G115500 Sevir.4G079700 Sevir.3G104700 Sevir.9G323200 Sevir.5G258300 Sevir.3G388100 Sevir.5G201800 Sevir.8G018500 Sevir.6G252200 Sevir.9G002600 Sevir.9G250000 Sevir.1G282100 Sevir.2G452100 Sevir.J014900 Sevir.5G054900 Sevir.7G010600 Sevir.6G014500
Sevir.8G060900 Sevir.1G366500 Sevir.3G277700 Sevir.5G397700 Sevir.3G358700 Sevir.2G368200 Sevir.4G087100 Sevir.4G170300 Sevir.2G186500 Sevir.2G005700 Sevir.4G187100 Sevir.9G037200 Sevir.5G126300 Sevir.5G119900 Sevir.5G328200 Sevir.3G121900 Sevir.5G222300 Sevir.7G286500 Sevir.9G508300 Sevir.9G213700 Sevir.1G327500 Sevir.5G107600 Sevir.3G127100 Sevir.4G232200 Sevir.5G123300
Sevir.1G095600 Sevir.1G141200 Sevir.3G124100 Sevir.1G089800 Sevir.7G295500 Sevir.9G209800 Sevir.4G262200 Sevir.6G016100 Sevir.5G240300 Sevir.2G282400 Sevir.3G408400 Sevir.5G042800 Sevir.7G229400 Sevir.1G318900 Sevir.3G060700 Sevir.9G481800 Sevir.4G279700 Sevir.5G387400 Sevir.3G117300 Sevir.1G009300 Sevir.1G086500 Sevir.1G300100 Sevir.3G023700 Sevir.9G214200 Sevir.5G465300
Sevir.9G268800 Sevir.8G141700 Sevir.6G252100 Sevir.3G003500 Sevir.3G092800 Sevir.J009200 Sevir.6G126200 Sevir.8G131100 Sevir.2G134700 Sevir.7G153700 Sevir.1G182500 Sevir.4G255700 Sevir.6G182300 Sevir.4G066200 Sevir.9G212000 Sevir.6G074400 Sevir.6G220500 Sevir.6G033600 Sevir.8G122100 Sevir.9G309500 Sevir.6G113100 Sevir.5G434600 Sevir.8G085200 Sevir.7G037800 Sevir.3G088200
Sevir.9G447200 Sevir.7G305800 Sevir.2G010700 Sevir.1G080400 Sevir.6G192800 Sevir.3G347800 Sevir.6G041800 Sevir.3G287400 Sevir.4G129700 Sevir.9G138800 Sevir.5G222000 Sevir.2G211700 Sevir.J014600 Sevir.3G271300 Sevir.1G357100 Sevir.5G311300 Sevir.8G041700 Sevir.3G188000 Sevir.4G225800 Sevir.7G278300 Sevir.4G055100 Sevir.6G148300 Sevir.9G493200 Sevir.9G527600 Sevir.3G266100
Sevir.3G073200 Sevir.3G158900 Sevir.2G445500 Sevir.6G246600 Sevir.1G096400 Sevir.5G077800 Sevir.3G416800 Sevir.7G118400 Sevir.9G379900 Sevir.2G065500 Sevir.6G220300 Sevir.7G187100 Sevir.4G144100 Sevir.3G147400 Sevir.7G063000 Sevir.5G247800 Sevir.1G006900 Sevir.2G325800 Sevir.8G097400 Sevir.6G173200 Sevir.9G304500 Sevir.4G118300 Sevir.4G117100 Sevir.9G534700 Sevir.8G086800
Sevir.7G236900 Sevir.9G378400 Sevir.2G133900 Sevir.2G135100 Sevir.9G249300 Sevir.4G283200 Sevir.6G136000 Sevir.6G187300 Sevir.1G236200 Sevir.2G354900 Sevir.7G244000 Sevir.5G053000 Sevir.2G192200 Sevir.7G295100 Sevir.5G099800 Sevir.3G184800 Sevir.9G528800 Sevir.4G091600 Sevir.2G278200 Sevir.2G168300 Sevir.9G108100 Sevir.9G148300 Sevir.3G025300 Sevir.9G057000 Sevir.3G316700
Sevir.9G413700 Sevir.4G182100 Sevir.4G283300 Sevir.5G444600 Sevir.9G446900 Sevir.1G381100 Sevir.1G160000 Sevir.8G059600 Sevir.3G082400 Sevir.4G208300 Sevir.9G548800 Sevir.2G006500 Sevir.4G033400 Sevir.6G018100 Sevir.8G056000 Sevir.1G087100 Sevir.9G399600 Sevir.4G141000 Sevir.1G069400 Sevir.9G542900 Sevir.1G158200 Sevir.4G117700 Sevir.4G060700 Sevir.5G153600 Sevir.7G290500
Sevir.5G021100 Sevir.9G530700 Sevir.6G233400 Sevir.3G280900 Sevir.6G033300 Sevir.1G184500 Sevir.3G027500 Sevir.6G004700 Sevir.4G270100 Sevir.9G409100 Sevir.9G090000 Sevir.7G207900 Sevir.3G237800 Sevir.8G175200 Sevir.1G289300 Sevir.9G360700 Sevir.8G077600 Sevir.3G371900 Sevir.2G230900 Sevir.2G329600 Sevir.7G181700 Sevir.8G144300 Sevir.2G430600 Sevir.5G195900 Sevir.2G168200
Sevir.2G218900 Sevir.4G105300 Sevir.2G075800 Sevir.2G279500 Sevir.2G103400 Sevir.3G131800 Sevir.3G285600 Sevir.7G286900 Sevir.9G476300 Sevir.7G140600 Sevir.2G005800 Sevir.4G226900 Sevir.6G047500 Sevir.8G049900 Sevir.9G490500 Sevir.3G273100 Sevir.3G361900 Sevir.7G112000 Sevir.8G138700 Sevir.1G094300 Sevir.3G057600 Sevir.3G311500 Sevir.2G049600 Sevir.2G068600 Sevir.7G052400
Sevir.5G468300 Sevir.8G112000 Sevir.6G203900 Sevir.2G067600 Sevir.2G396800 Sevir.9G046000 Sevir.6G157800 Sevir.9G238500 Sevir.2G334500 Sevir.6G236400 Sevir.5G110200 Sevir.8G000600 Sevir.4G009500 Sevir.2G271900 Sevir.1G311600 Sevir.3G228900 Sevir.3G047500 Sevir.7G243900 Sevir.7G214700 Sevir.3G037100 Sevir.3G299900 Sevir.3G322800 Sevir.4G238600 Sevir.2G275200 Sevir.2G276600
Sevir.3G201300 Sevir.4G276900 Sevir.5G436900 Sevir.3G051700 Sevir.7G168500 Sevir.5G029300 Sevir.4G210300 Sevir.9G505800 Sevir.7G171800 Sevir.2G101700 Sevir.7G119500 Sevir.2G068900 Sevir.7G114300 Sevir.9G340900 Sevir.1G118000 Sevir.7G292900 Sevir.3G189200 Sevir.5G241300 Sevir.3G014500 Sevir.9G031200 Sevir.3G205600 Sevir.4G255400 Sevir.1G324900 Sevir.3G037800 Sevir.5G106000
Sevir.3G186500 Sevir.6G005700 Sevir.6G041700 Sevir.2G396000 Sevir.1G120600 Sevir.5G056800 Sevir.4G246600 Sevir.3G164800 Sevir.3G004000 Sevir.6G007100 Sevir.5G286400 Sevir.3G020200 Sevir.7G332000 Sevir.9G439700 Sevir.5G373900 Sevir.6G226400 Sevir.7G269000 Sevir.6G011800 Sevir.4G071700 Sevir.5G105000 Sevir.3G338500 Sevir.2G409400 Sevir.5G166700 Sevir.2G098100 Sevir.1G352500
Sevir.6G237500 Sevir.5G000800 Sevir.7G002900 Sevir.3G042900 Sevir.3G339300 Sevir.2G103500 Sevir.9G164200 Sevir.2G111700 Sevir.8G173800 Sevir.6G071600 Sevir.4G052700 Sevir.5G464900 Sevir.3G350100 Sevir.6G056400 Sevir.1G111900 Sevir.2G205800 Sevir.1G308600 Sevir.1G328700 Sevir.6G162400 Sevir.9G039900 Sevir.7G041900 Sevir.2G194000 Sevir.2G080700 Sevir.8G174700 Sevir.1G151900
Sevir.3G219200 Sevir.7G310900 Sevir.5G078600 Sevir.5G098200 Sevir.9G372200 Sevir.1G280400 Sevir.3G024900 Sevir.1G222100 Sevir.2G040600 Sevir.3G122500 Sevir.1G208700 Sevir.7G225200 Sevir.3G307800 Sevir.2G101300 Sevir.1G132600 Sevir.4G032200 Sevir.1G367600 Sevir.6G159200 Sevir.2G418400 Sevir.5G015000 Sevir.9G549800 Sevir.1G210800 Sevir.6G147600 Sevir.8G138200 Sevir.7G242200
Sevir.1G286600 Sevir.3G176300 Sevir.2G449700 Sevir.7G114900 Sevir.7G030300 Sevir.9G253400 Sevir.8G073700 Sevir.3G160900 Sevir.9G317300 Sevir.8G249800 Sevir.5G212900 Sevir.J000600 Sevir.3G129600 Sevir.1G169100 Sevir.9G097300 Sevir.2G187700 Sevir.J007800 Sevir.3G177400 Sevir.9G212500 Sevir.1G378500 Sevir.9G316000 Sevir.8G206000 Sevir.1G154500 Sevir.1G232600 Sevir.7G282100
Sevir.5G248100 Sevir.6G192500 Sevir.1G087900 Sevir.8G239400 Sevir.J002400 Sevir.2G039400 Sevir.9G319600 Sevir.7G315100 Sevir.2G051600 Sevir.6G214400 Sevir.7G114700 Sevir.9G357400 Sevir.3G042300 Sevir.5G067400 Sevir.3G246400 Sevir.J006600 Sevir.7G069700 Sevir.2G368400 Sevir.3G303900 Sevir.7G163100 Sevir.7G254700 Sevir.7G060200 Sevir.2G247400 Sevir.4G015100 Sevir.5G274500
Sevir.7G079700 Sevir.9G056500 Sevir.4G032500 Sevir.2G235600 Sevir.3G270800 Sevir.2G151100 Sevir.2G296200 Sevir.1G282900 Sevir.4G047200 Sevir.3G095900 Sevir.9G104700 Sevir.6G097700 Sevir.2G177500 Sevir.7G050500 Sevir.2G431000 Sevir.6G238900 Sevir.6G196400 Sevir.2G310800 Sevir.9G190300 Sevir.5G017100 Sevir.9G403500 Sevir.7G335300 Sevir.1G215100 Sevir.7G097100 Sevir.8G088900
Sevir.6G016600 Sevir.3G150000 Sevir.6G004900 Sevir.3G092100 Sevir.7G163000 Sevir.3G115400 Sevir.4G030900 Sevir.2G023500 Sevir.6G065000 Sevir.4G078200 Sevir.1G287700 Sevir.6G233100 Sevir.9G168600 Sevir.1G005000 Sevir.5G073100 Sevir.9G478000 Sevir.4G227300 Sevir.9G518900 Sevir.2G441400 Sevir.2G021100 Sevir.6G064400 Sevir.1G010300 Sevir.1G326300 Sevir.2G052900 Sevir.1G110100
Sevir.2G032800 Sevir.9G401700 Sevir.9G030600 Sevir.1G000400 Sevir.6G220900 Sevir.9G582100 Sevir.2G105700 Sevir.4G025600 Sevir.4G214300 Sevir.1G360300 Sevir.5G230700 Sevir.8G130900 Sevir.4G089800 Sevir.3G219900 Sevir.4G253800 Sevir.5G098900 Sevir.6G235300 Sevir.2G058300 Sevir.1G282500 Sevir.7G041300 Sevir.9G579700 Sevir.8G069300 Sevir.7G154100 Sevir.2G201300 Sevir.3G168300
Sevir.2G444600 Sevir.1G258300 Sevir.2G097100 Sevir.8G205500 Sevir.7G280500 Sevir.3G206200 Sevir.5G031900 Sevir.3G103800 Sevir.5G236400 Sevir.9G165700 Sevir.2G253300 Sevir.9G495200 Sevir.9G444200 Sevir.5G081800 Sevir.9G079600 Sevir.8G073600 Sevir.3G231500 Sevir.3G154700 Sevir.5G115000 Sevir.8G253100 Sevir.5G084500 Sevir.1G142600 Sevir.5G328600 Sevir.4G295000 Sevir.2G037900
Sevir.8G214500 Sevir.9G155600 Sevir.7G006200 Sevir.7G051700 Sevir.6G229900 Sevir.4G000900 Sevir.2G213900 Sevir.1G304400 Sevir.3G182600 Sevir.6G255000 Sevir.9G486700 Sevir.5G001100 Sevir.7G329300 Sevir.9G088300 Sevir.5G385000 Sevir.5G199700 Sevir.2G251800 Sevir.8G259800 Sevir.3G084400 Sevir.2G066800 Sevir.8G135600 Sevir.1G238200 Sevir.3G158500 Sevir.6G201900 Sevir.3G337200
Sevir.3G233700 Sevir.7G148700 Sevir.2G009500 Sevir.7G306900 Sevir.4G141200 Sevir.2G249900 Sevir.2G337900 Sevir.9G306400 Sevir.3G081900 Sevir.5G425400 Sevir.2G200400 Sevir.7G154900 Sevir.8G016300 Sevir.9G125500 Sevir.8G215300 Sevir.7G323400 Sevir.6G231500 Sevir.7G162100 Sevir.8G014900 Sevir.8G258100 Sevir.9G450700 Sevir.3G306400 Sevir.2G211900 Sevir.8G081400 Sevir.7G066400
Sevir.7G208000 Sevir.9G152100 Sevir.1G192100 Sevir.3G418900 Sevir.2G457300 Sevir.5G202000 Sevir.7G107800 Sevir.4G112500 Sevir.7G196100 Sevir.3G135300 Sevir.5G380100 Sevir.1G107300 Sevir.4G217300 Sevir.1G172600 Sevir.9G436700 Sevir.8G256400 Sevir.6G010300 Sevir.2G294300 Sevir.4G184700 Sevir.8G154100 Sevir.6G023700 Sevir.8G246700 Sevir.3G420500 Sevir.6G096400 Sevir.5G339200
Sevir.5G432000 Sevir.2G338100 Sevir.4G162900 Sevir.9G520100 Sevir.7G222400 Sevir.1G230700 Sevir.2G456400 Sevir.1G047600 Sevir.3G002100 Sevir.6G154300 Sevir.7G225100 Sevir.5G451800 Sevir.9G099000 Sevir.3G026700 Sevir.6G153800 Sevir.5G409200 Sevir.9G008500 Sevir.J012600 Sevir.9G118700 Sevir.5G357400 Sevir.5G257000 Sevir.1G076100 Sevir.1G279800 Sevir.7G115000 Sevir.2G121900
Sevir.4G098100 Sevir.4G111700 Sevir.4G135700 Sevir.6G031900 Sevir.2G026200 Sevir.9G336600 Sevir.2G404300 Sevir.6G176300 Sevir.4G088500 Sevir.4G206900 Sevir.2G061700 Sevir.4G043400 Sevir.9G447100 Sevir.3G073900 Sevir.7G300700 Sevir.7G269300 Sevir.7G191600 Sevir.5G158600 Sevir.6G156700 Sevir.2G375300 Sevir.9G553600 Sevir.4G267000 Sevir.1G185000 Sevir.2G386800 Sevir.9G406500
Sevir.4G099300 Sevir.1G123300 Sevir.8G075700 Sevir.3G089100 Sevir.2G164700 Sevir.4G089400 Sevir.3G087400 Sevir.6G105400 Sevir.2G110600 Sevir.3G041900 Sevir.4G078700 Sevir.7G291800 Sevir.4G096200 Sevir.7G095000 Sevir.5G349400 Sevir.5G137000 Sevir.5G266500 Sevir.1G142800 Sevir.5G464100 Sevir.9G124800 Sevir.9G372500 Sevir.6G130800 Sevir.1G270600 Sevir.7G113900 Sevir.9G017200
Sevir.4G094800 Sevir.2G117800 Sevir.4G116900 Sevir.5G053400 Sevir.8G230300 Sevir.1G090900 Sevir.3G402800 Sevir.9G007800 Sevir.9G052200 Sevir.2G372600 Sevir.1G108200 Sevir.2G188900 Sevir.6G188600 Sevir.4G124100 Sevir.1G008600 Sevir.7G279700 Sevir.2G183800 Sevir.7G203100 Sevir.2G048200 Sevir.3G382700 Sevir.2G049500 Sevir.5G315200 Sevir.7G252500 Sevir.1G168700 Sevir.2G452000
Sevir.3G192000 Sevir.4G296100 Sevir.9G549900 Sevir.8G066600 Sevir.3G414600 Sevir.2G100600 Sevir.9G099500 Sevir.9G093500 Sevir.2G345500 Sevir.2G197600 Sevir.8G037100 Sevir.3G335500 Sevir.9G093600 Sevir.5G189500 Sevir.8G138500 Sevir.1G380100 Sevir.6G023800 Sevir.5G183400 Sevir.5G281900 Sevir.2G096200 Sevir.1G209600 Sevir.9G156600 Sevir.9G096800 Sevir.9G231900 Sevir.1G025000
Sevir.8G078000 Sevir.3G092600 Sevir.8G181800 Sevir.9G083700 Sevir.4G202400 Sevir.4G144300 Sevir.8G204400 Sevir.1G253600 Sevir.8G191000 Sevir.2G293400 Sevir.3G028400 Sevir.9G417600 Sevir.9G117700 Sevir.3G027600 Sevir.2G012900 Sevir.8G186300 Sevir.8G261000 Sevir.9G163600 Sevir.1G248000 Sevir.6G152600 Sevir.5G359700 Sevir.1G170800 Sevir.6G177800 Sevir.2G020500 Sevir.7G296900
Sevir.9G512300 Sevir.4G277000 Sevir.3G059200 Sevir.1G027900 Sevir.2G449000 Sevir.8G017100 Sevir.6G203200 Sevir.2G111000 Sevir.9G217400 Sevir.3G198200 Sevir.9G548300 Sevir.9G269100 Sevir.2G137700 Sevir.8G002900 Sevir.2G107900 Sevir.5G218300 Sevir.9G205200 Sevir.4G206200 Sevir.9G278900 Sevir.9G222700 Sevir.7G067500 Sevir.5G383300 Sevir.3G258400 Sevir.9G006000 Sevir.7G140500
Sevir.3G031400 Sevir.1G227900 Sevir.4G053600 Sevir.2G014900 Sevir.6G142800 Sevir.8G185300 Sevir.7G076000 Sevir.6G030700 Sevir.1G091100 Sevir.1G220100 Sevir.5G420300 Sevir.8G057900 Sevir.4G245400 Sevir.1G240900 Sevir.7G294600 Sevir.4G280300 Sevir.8G139400 Sevir.2G315000 Sevir.6G090900 Sevir.5G010200 Sevir.9G399700 Sevir.7G251200 Sevir.3G041200 Sevir.1G052800 Sevir.3G338300
Sevir.2G054100 Sevir.3G180000 Sevir.4G265800 Sevir.6G014100 Sevir.2G321900 Sevir.2G016500 Sevir.6G117800 Sevir.3G104100 Sevir.5G026900 Sevir.7G120500 Sevir.6G154700 Sevir.9G162300 Sevir.3G364000 Sevir.4G031000 Sevir.4G270800 Sevir.7G214500 Sevir.4G122500 Sevir.7G251000 Sevir.2G149400 Sevir.1G087700 Sevir.8G030300 Sevir.1G080100 Sevir.7G137800 Sevir.4G172600 Sevir.9G332000
Sevir.9G245800 Sevir.9G176200 Sevir.2G230000 Sevir.7G250700 Sevir.9G360200 Sevir.9G363300 Sevir.7G141000 Sevir.3G189800 Sevir.6G073900 Sevir.1G304200 Sevir.9G034300 Sevir.3G357000 Sevir.2G263900 Sevir.7G115300 Sevir.9G449400 Sevir.4G054000 Sevir.3G111900 Sevir.2G332600 Sevir.1G129100 Sevir.6G153000 Sevir.2G354600 Sevir.9G003800 Sevir.J007500 Sevir.J015600 Sevir.1G024700
Sevir.9G395900 Sevir.3G408000 Sevir.1G118700 Sevir.4G288000 Sevir.8G036400 Sevir.7G328700 Sevir.3G210800 Sevir.1G294100 Sevir.5G467400 Sevir.2G244700 Sevir.9G153800 Sevir.9G057600 Sevir.7G184400 Sevir.1G153600 Sevir.7G152900 Sevir.3G254500 Sevir.6G133700 Sevir.5G044300 Sevir.5G163900 Sevir.5G412200 Sevir.1G147300 Sevir.5G397200 Sevir.6G201000 Sevir.7G166600 Sevir.4G056900
Sevir.5G009800 Sevir.2G027100 Sevir.5G226500 Sevir.3G131100 Sevir.2G313500 Sevir.3G301200 Sevir.6G135400 Sevir.1G181300 Sevir.7G086100 Sevir.3G083400 Sevir.4G195800 Sevir.2G450600 Sevir.2G262200 Sevir.1G006300 Sevir.3G025500 Sevir.9G028800 Sevir.5G220400 Sevir.5G474200 Sevir.1G022300 Sevir.6G229700 Sevir.6G231200 Sevir.2G376400 Sevir.7G308900 Sevir.7G261000 Sevir.9G143600
Sevir.8G238100 Sevir.1G102900 Sevir.9G397900 Sevir.4G219400 Sevir.9G530000 Sevir.3G222400 Sevir.1G079700 Sevir.7G091500 Sevir.5G141600 Sevir.9G141200 Sevir.1G072900 Sevir.6G222500 Sevir.8G143800 Sevir.1G282000 Sevir.6G058100 Sevir.9G264000 Sevir.2G412000 Sevir.2G199100 Sevir.5G285500 Sevir.6G254400 Sevir.9G069800 Sevir.9G582700 Sevir.9G337800 Sevir.2G451900 Sevir.5G205400
Sevir.5G164100 Sevir.1G002600 Sevir.7G264700 Sevir.5G421900 Sevir.7G159600 Sevir.9G055400 Sevir.7G002100 Sevir.9G428500 Sevir.2G070000 Sevir.4G273500 Sevir.5G211900 Sevir.2G367000 Sevir.8G155600 Sevir.5G469400 Sevir.9G502500 Sevir.9G184300 Sevir.J013200 Sevir.2G205000 Sevir.3G280300 Sevir.1G262900 Sevir.1G047100 Sevir.1G173500 Sevir.9G125300 Sevir.7G257300 Sevir.7G199900
Sevir.5G169700 Sevir.3G254200 Sevir.3G330900 Sevir.7G264800 Sevir.2G048100 Sevir.6G155900 Sevir.8G205100 Sevir.4G185100 Sevir.6G168600 Sevir.1G002800 Sevir.1G308500 Sevir.8G259300 Sevir.9G171100 Sevir.9G578100 Sevir.2G335300 Sevir.2G081800 Sevir.6G199200 Sevir.6G103800 Sevir.8G018300 Sevir.4G026800 Sevir.2G125400 Sevir.9G368300 Sevir.2G450300 Sevir.8G084600 Sevir.2G170300
Sevir.6G248300 Sevir.6G097400 Sevir.8G255100 Sevir.7G077200 Sevir.1G092500 Sevir.7G069500 Sevir.1G126600 Sevir.9G127300 Sevir.7G310700 Sevir.6G259300 Sevir.3G329200 Sevir.3G025200 Sevir.9G462600 Sevir.3G008100 Sevir.6G193100 Sevir.5G469600 Sevir.3G399000 Sevir.5G149000 Sevir.4G183100 Sevir.1G223500 Sevir.2G009200 Sevir.3G264100 Sevir.3G100300 Sevir.3G401100 Sevir.1G136100
Sevir.9G271200 Sevir.8G005400 Sevir.7G322600 Sevir.9G060600 Sevir.9G220100 Sevir.4G226600 Sevir.5G380700 Sevir.7G016600 Sevir.5G075200 Sevir.9G155300 Sevir.3G040000 Sevir.7G028200 Sevir.3G286600 Sevir.7G196700 Sevir.9G174900 Sevir.2G241700 Sevir.4G126000 Sevir.2G160300 Sevir.6G061500 Sevir.1G171900 Sevir.2G338900 Sevir.6G094400 Sevir.8G085100 Sevir.2G357700 Sevir.7G006500
Sevir.9G581600 Sevir.6G200100 Sevir.9G331100 Sevir.5G217600 Sevir.7G316300 Sevir.7G039700 Sevir.2G404700 Sevir.2G090700 Sevir.3G019100 Sevir.9G328900 Sevir.5G013100 Sevir.9G009900 Sevir.2G426900 Sevir.6G136300 Sevir.9G283100 Sevir.6G019200 Sevir.3G058800 Sevir.6G236500 Sevir.1G297100 Sevir.2G075400 Sevir.9G008900 Sevir.5G279100 Sevir.3G110700 Sevir.7G130500 Sevir.7G315900
Sevir.6G025900 Sevir.5G315900 Sevir.3G084100 Sevir.8G253500 Sevir.1G083900 Sevir.5G284500 Sevir.9G177600 Sevir.6G036800 Sevir.9G524500 Sevir.8G084400 Sevir.5G324800 Sevir.8G190600 Sevir.4G218200 Sevir.4G048800 Sevir.9G313600 Sevir.1G160700 Sevir.3G395200 Sevir.3G161000 Sevir.4G009200 Sevir.9G512000 Sevir.4G291600 Sevir.2G260100 Sevir.8G069100 Sevir.3G022500 Sevir.7G138200
Sevir.4G191700 Sevir.4G077500 Sevir.1G230600 Sevir.4G067900 Sevir.1G060400 Sevir.9G051100 Sevir.5G264800 Sevir.9G380600 Sevir.7G284700 Sevir.4G208800 Sevir.1G157300 Sevir.9G116800 Sevir.7G208800 Sevir.5G082100 Sevir.1G020900 Sevir.7G064700 Sevir.8G199400 Sevir.9G360400 Sevir.5G130800 Sevir.5G100200 Sevir.6G140700 Sevir.2G265400 Sevir.6G121700 Sevir.2G209100 Sevir.1G297900
Sevir.1G199100 Sevir.4G261300 Sevir.8G064700 Sevir.2G420300 Sevir.4G151600 Sevir.5G281000 Sevir.5G275500 Sevir.9G237500 Sevir.2G373200 Sevir.7G049300 Sevir.9G005000 Sevir.9G312000 Sevir.1G109600 Sevir.9G554900 Sevir.6G018700 Sevir.8G217200 Sevir.6G065300 Sevir.4G107800 Sevir.1G144300 Sevir.5G107700 Sevir.2G155500 Sevir.9G437900 Sevir.7G296600 Sevir.1G308200 Sevir.2G316800
Sevir.9G273300 Sevir.9G162100 Sevir.3G098200 Sevir.9G479200 Sevir.6G213900 Sevir.8G237700 Sevir.8G176100 Sevir.1G041100 Sevir.4G258300 Sevir.1G357000 Sevir.3G073300 Sevir.1G117800 Sevir.4G154200 Sevir.7G293500 Sevir.7G164000 Sevir.5G359500 Sevir.4G058800 Sevir.9G052500 Sevir.1G318400 Sevir.9G058700 Sevir.9G093100 Sevir.3G394300 Sevir.9G039100 Sevir.4G284900 Sevir.4G221500
Sevir.9G499900 Sevir.4G185300 Sevir.1G352100 Sevir.3G137000 Sevir.3G010600 Sevir.5G443400 Sevir.9G106500 Sevir.7G096400 Sevir.8G240200 Sevir.9G414100 Sevir.9G046700 Sevir.5G162400 Sevir.9G123400 Sevir.4G044800 Sevir.9G524400 Sevir.8G174500 Sevir.6G250300 Sevir.5G074300 Sevir.6G181300 Sevir.J010100 Sevir.2G193100 Sevir.7G161700 Sevir.6G018400 Sevir.9G316800 Sevir.2G004800
Sevir.5G345600 Sevir.6G228500 Sevir.7G303300 Sevir.8G084800 Sevir.9G418500 Sevir.3G106100 Sevir.6G226500 Sevir.9G153000 Sevir.J012900 Sevir.6G174200 Sevir.7G014500 Sevir.2G440600 Sevir.6G225700 Sevir.3G325000 Sevir.6G054300 Sevir.6G152800 Sevir.2G018300 Sevir.9G337400 Sevir.7G195600 Sevir.4G113000 Sevir.6G077400 Sevir.6G081100 Sevir.9G315900 Sevir.2G103300 Sevir.3G360500
Sevir.1G013900 Sevir.1G061100 Sevir.3G412800 Sevir.3G356900 Sevir.2G006600 Sevir.5G417300 Sevir.2G048600 Sevir.5G234600 Sevir.1G216000 Sevir.3G033100 Sevir.1G048800 Sevir.9G388000 Sevir.5G379000 Sevir.3G387400 Sevir.4G105200 Sevir.3G395000 Sevir.1G028800 Sevir.2G256400 Sevir.2G286900 Sevir.7G103200 Sevir.5G460500 Sevir.8G023000 Sevir.6G068400 Sevir.3G284900 Sevir.1G323200
Sevir.9G356900 Sevir.6G222300 Sevir.6G098900 Sevir.7G007200 Sevir.2G044800 Sevir.6G194300 Sevir.3G177500 Sevir.4G217900 Sevir.5G229100 Sevir.5G213700 Sevir.7G123200 Sevir.1G253300 Sevir.9G470400 Sevir.9G408900 Sevir.7G221300 Sevir.8G067100 Sevir.7G056100 Sevir.4G155600 Sevir.4G053300 Sevir.4G098700 Sevir.6G214800 Sevir.9G416200 Sevir.2G072200 Sevir.8G227600 Sevir.6G018900
Sevir.1G370100 Sevir.9G449600 Sevir.2G266700 Sevir.5G409900 Sevir.5G108800

Regulon: Sevir.1G055400 targets
